Glutathione biosynthesis in Solilutibacter oculi

Class: Sulfur metabolism. Proteins placed by automatic annotation (unreviewed entries).

Sub-pathway: glutathione from L-cysteine and L-glutamate
Step 2 of 2: glutathione synthase (EC 6.3.2.3). Genes: gshB (DCD74_00915, A0A344J331), gshB (DCD74_05015, A0A344J531)
  gamma-L-glutamyl-L-cysteine + glycine + ATP = glutathione + ADP + phosphate + H(+) [RHEA:13557]
